# Oxidative phosphorylation - Sphingobium chlorophenolicum
KEGG pathway sch00190
Organism: Sphingobium chlorophenolicum (Prokaryotes > Bacteria > Alphaproteobacteria > Sphingobium)
Projected from a reference pathway through KEGG orthologs, so not all of it need apply to this organism.
Class: Metabolism > Energy metabolism

[Reactions]
- Succinate + Quinone => Fumarate + Hydroquinone. Quinone + Succinate <=> Hydroquinone + Fumarate (R02164, EC 1.3.5.1). Catalysed by succinate dehydrogenase flavoprotein subunit: Sphch_1696; succinate dehydrogenase iron-sulfur subunit: Sphch_1357; succinate dehydrogenase cytochrome b subunit: Sphch_1698; succinate dehydrogenase membrane anchor subunit: Sphch_1697.
- Ubiquinone + NADH + H+ => Ubiquinol + NAD+. Ubiquinone + NADH + H+ + 4 H+ <=> Ubiquinol + NAD+ + 4 H+ (R11945, EC 7.1.1.2). Catalysed by NADH-quinone oxidoreductase subunit A: Sphch_1186; NADH-quinone oxidoreductase subunit B: Sphch_1185; NADH-quinone oxidoreductase subunit C: Sphch_1184; NADH-quinone oxidoreductase subunit D: Sphch_1183; NADH-quinone oxidoreductase subunit E: Sphch_1182; NADH-quinone oxidoreductase subunit F: Sphch_1181; NADH-quinone oxidoreductase subunit G: Sphch_1180; NADH-quinone oxidoreductase subunit H: Sphch_1179; NADH-quinone oxidoreductase subunit I: Sphch_1178; NADH-quinone oxidoreductase subunit J: Sphch_1177; NADH-quinone oxidoreductase subunit K: Sphch_1176; NADH-quinone oxidoreductase subunit L: Sphch_1175; NADH-quinone oxidoreductase subunit M: Sphch_1174; NADH-quinone oxidoreductase subunit N: Sphch_1173.

[Other genes on the map]
- Sphch_2675: ubiquinol-cytochrome c reductase, iron-sulfur subunit [K00411; EC 7.1.1.8]
- Sphch_2676: Cytochrome b/b6 domain protein [K00412]
- Sphch_2677: cytochrome c1 [K00413]
- Sphch_2457: Protoheme IX farnesyltransferase [K02257; EC 2.5.1.141]
- Sphch_1103: cytochrome o ubiquinol oxidase subunit IV [K02300]
- Sphch_0110: hypothetical protein [K02277; EC 7.1.1.9]
- Sphch_0111: cytochrome c oxidase subunit III [K02276; EC 7.1.1.9]
- Sphch_0112: cytochrome c oxidase subunit III [K02276; EC 7.1.1.9]
- Sphch_2460: cytochrome c oxidase subunit III [K02276; EC 7.1.1.9]
- Sphch_3423: cytochrome c oxidase subunit III [K02276; EC 7.1.1.9]
- Sphch_0113: cytochrome c oxidase subunit I [K02274; EC 7.1.1.9]
- Sphch_2456: cytochrome c oxidase, subunit I [K02274; EC 7.1.1.9]
- Sphch_3422: cytochrome c oxidase subunit I [K02274; EC 7.1.1.9]
- Sphch_0114: cytochrome c oxidase subunit II [K02275; EC 7.1.1.9]
- Sphch_2455: cytochrome c oxidase, subunit II [K02275; EC 7.1.1.9]
- Sphch_2459: Cytochrome c oxidase assembly protein ctaG [K02258]
- Sphch_0080: Heme A synthase [K02259; EC 1.17.99.9]
- Sphch_3401: cytochrome c oxidase, cbb3-type, subunit I [K00404; EC 7.1.1.9]
- Sphch_3402: cytochrome c oxidase, cbb3-type, subunit II [K00405]
- Sphch_3403: Cbb3-type cytochrome oxidase subunit 3 [K00407]
- Sphch_3404: cytochrome c oxidase, cbb3-type, subunit III [K00406]
- Sphch_1102: cytochrome o ubiquinol oxidase, subunit III [K02299]
- Sphch_1101: cytochrome o ubiquinol oxidase, subunit I [K02298; EC 7.1.1.3]
- Sphch_1100: ubiquinol oxidase, subunit II [K02297; EC 7.1.1.3]
- Sphch_0109: cytochrome c class I [K08738]
- Sphch_0996: cytochrome c class I [K08738]
- Sphch_2835: cytochrome c class I [K08738]
- Sphch_0069: ATP synthase subunit alpha [K02111; EC 7.1.2.2, 7.2.2.1]
- Sphch_0066: ATP synthase subunit beta [K02112; EC 7.1.2.2, 7.2.2.1]
- Sphch_0067: ATP synthase gamma chain [K02115]
- Sphch_0070: ATP synthase subunit delta [K02113]
- Sphch_0065: ATPase, F1 complex, delta/epsilon subunit [K02114]
- Sphch_0346: ATP synthase subunit a [K02108]
- Sphch_0348: H+transporting two-sector ATPase B/B' subunit [K02109]
- Sphch_0349: ATP synthase subunit b [K02109]
- Sphch_0347: H+transporting two-sector ATPase C subunit [K02110]
- Sphch_2282: Inorganic pyrophosphatase [K01507; EC 3.6.1.1]
- Sphch_2822: Polyphosphate kinase [K00937; EC 2.7.4.1]

[Modules complete in this genome]
- Cytochrome c oxidase, cbb3-type (M00156)
- NADH:quinone oxidoreductase, prokaryotes (M00144)
- Succinate dehydrogenase, prokaryotes (M00149)
- Cytochrome bc1 complex respiratory unit (M00151)
- Cytochrome c oxidase, prokaryotes (M00155)
- Cytochrome o ubiquinol oxidase (M00417)
- F-type ATPase, prokaryotes and chloroplasts (M00157)
